Organism: Yoonia rosea. Proteins placed by automatic annotation (unreviewed entries).

Sub-pathway: L-lysine from L-alpha-aminoadipate (fungal route)
Step 3 of 3: saccharopine dehydrogenase (NAD(+), L-lysine-forming) (EC 1.5.1.7). Genes: SAMN05421665_2498 (A0A1R3X9Q3)
  L-saccharopine + NAD(+) + H2O = L-lysine + 2-oxoglutarate + NADH + H(+) [RHEA:12440]

Pathway: L-lysine biosynthesis via AAA pathway (amino-acid biosynthesis) in Yoonia rosea.
